MapMan bin: Photosynthesis > photophosphorylation > chlororespiration > NADH dehydrogenase-like (NDH) complex > membrane subcomplex M > component NdhG
Species: Trochodendron aralioides
Database: MapMan bin assignment (PLAZA 5.0)
Identifier: 1.1.8.1.1.7
Parent bin: Photosynthesis > photophosphorylation > chlororespiration > NADH dehydrogenase-like (NDH) complex > membrane subcomplex M

Genes assigned to this bin (1):
- TAR625G0296
